Butanoate metabolism - Geitlerinema sp. PCC 7407
KEGG pathway gei00650
Organism: Geitlerinema sp. PCC 7407 (Prokaryotes > Bacteria > Cyanobacteriota > Geitlerinema)
The steps and any description are KEGG's general ones. This genome's genes are matched to them by orthology.
Class: Metabolism > Carbohydrate metabolism

## Reactions
* Succinate semialdehyde => Succinate. Succinate semialdehyde + NAD+ + H2O <=> Succinate + NADH + H+ (R00713, EC 1.2.1.16). Catalysed by succinate-semialdehyde dehydrogenase / glutarate-semialdehyde dehydrogenase: GEI7407_1262, GEI7407_3350.
* Succinate semialdehyde => Succinate. Succinate semialdehyde + NADP+ + H2O <=> Succinate + NADPH + H+ (R00714, EC 1.2.1.16, 1.2.1.79). Catalysed by succinate-semialdehyde dehydrogenase / glutarate-semialdehyde dehydrogenase: GEI7407_1262, GEI7407_3350.
* Succinate <=> Fumarate. Quinone + Succinate <=> Hydroquinone + Fumarate (R02164, EC 1.3.5.1). Catalysed by succinate dehydrogenase flavoprotein subunit: GEI7407_3373; succinate dehydrogenase iron-sulfur subunit: GEI7407_1473; succinate dehydrogenase cytochrome b subunit: GEI7407_2962.
* Pyruvate => (S)-2-Acetolactate. (S)-2-Acetolactate + CO2 <=> 2 Pyruvate (R00226, EC 2.2.1.6). Catalysed by acetolactate synthase I/II/III large subunit: GEI7407_3226, GEI7407_1261; acetolactate synthase I/III small subunit: GEI7407_1127.
* Pyruvate => Acetyl-CoA. 2 Reduced ferredoxin + Acetyl-CoA + CO2 + 2 H+ <=> 2 Oxidized ferredoxin + Pyruvate + CoA (R01196, EC 1.2.7.1). Catalysed by pyruvate-ferredoxin/flavodoxin oxidoreductase: GEI7407_1923.
* Butanal => Butanoyl-CoA. Butanal + CoA + NAD+ <=> Butanoyl-CoA + NADH + H+ (R01172, EC 1.2.1.10). Catalysed by acetaldehyde dehydrogenase / alcohol dehydrogenase: GEI7407_1921.

## Compounds on the reference map, across all species
Pyruvate; Acetyl-CoA; L-Glutamate; 2-Oxoglutarate; Succinate; Succinyl-CoA; Fumarate; Methanol; Butanoyl-CoA; Acetoacetate; Acetone; Succinate semialdehyde; Butanoic acid; Acetoacetyl-CoA; 4-Aminobutanoate; (S)-3-Hydroxy-3-methylglutaryl-CoA; (R)-Malate; Diacetyl; (R)-Acetoin; Crotonoyl-CoA; 4-Hydroxybutanoic acid; (R)-3-Hydroxybutanoate; (S)-3-Hydroxybutanoyl-CoA; Maleic acid; Butanal; (S)-Acetoin; Propan-2-ol; Vinylacetyl-CoA; Glutaconyl-1-CoA; Butanoylphosphate; 2-Hydroxyglutarate; (R,R)-Butane-2,3-diol; (S,S)-Butane-2,3-diol; 2-Hydroxyglutaryl-CoA; (R)-3-Hydroxybutanoyl-CoA; (R)-3-((R)-3-Hydroxybutanoyloxy)butanoate; (S)-2-Acetolactate; 1-Butanol; Poly-beta-hydroxybutyrate; 3-Butynoate; 3-Butyn-1-al; 3-Butyn-1-ol; 4-Hydroxybutyryl-CoA; Methyl acetate; meso-2,3-Butanediol; Propane; Butane

## Related pathways
* Glycolysis / Gluconeogenesis; Citrate cycle (TCA cycle); Alanine, aspartate and glutamate metabolism; Arginine and proline metabolism; Pyruvate metabolism; Vitamin B6 metabolism
